# Tyrosine-protein kinase JAK1 (Tyrosine-protein kinase JAK2, Jak2, UniProt Q62689)

Organism: Rattus norvegicus
EC: 2.7.10.2

## Function
Non-receptor tyrosine kinase involved in various processes such as cell growth, development, differentiation or histone modifications. Mediates essential signaling events in both innate and adaptive immunity. In the cytoplasm, plays a pivotal role in signal transduction via its association with type I receptors such as growth hormone (GHR), prolactin (PRLR), leptin (LEPR), erythropoietin (EPOR), thrombopoietin (THPO); or type II receptors including IFN-alpha, IFN-beta, IFN-gamma and multiple interleukins. Following ligand-binding to cell surface receptors, phosphorylates specific tyrosine residues on the cytoplasmic tails of the receptor, creating docking sites for STATs proteins. Subsequently, phosphorylates the STATs proteins once they are recruited to the receptor. Phosphorylated STATs then form homodimer or heterodimers and translocate to the nucleus to activate gene transcription. For example, cell stimulation with erythropoietin (EPO) during erythropoiesis leads to JAK2 autophosphorylation, activation, and its association with erythropoietin receptor (EPOR) that becomes phosphorylated in its cytoplasmic domain. Then, STAT5 (STAT5A or STAT5B) is recruited, phosphorylated and activated by JAK2. Once activated, dimerized STAT5 translocates into the nucleus and promotes the transcription of several essential genes involved in the modulation of erythropoiesis. Part of a signaling cascade that is activated by increased cellular retinol and that leads to the activation of STAT5 (STAT5A or STAT5B). In addition, JAK2 mediates angiotensin-2-induced ARHGEF1 phosphorylation. Plays a role in cell cycle by phosphorylating CDKN1B. Cooperates with TEC through reciprocal phosphorylation to mediate cytokine-driven activation of FOS transcription. In the nucleus, plays a key role in chromatin by specifically mediating phosphorylation of 'Tyr-41' of histone H3 (H3Y41ph), a specific tag that promotes exclusion of CBX5 (HP1 alpha) from chromatin.

## Regulation
Epidermal growth factor receptor activates (+) Tyrosine-protein kinase JAK1
Tyrosine-protein kinase JAK1 activates (+) Signal transducer and activator of transcription 1-alpha/beta
Tyrosine-protein kinase JAK1 activates (+) Signal transducer and activator of transcription 3
[Phosphate:Tyrosine-protein kinase JAK1] activates (+) Signal transducer and activator of transcription 3